A KEGG organism pathway
Organism: Minwuia sp. contig_746 (Prokaryotes > Bacteria > Alphaproteobacteria > Minwuia)
Derived from the reference map by orthology, which does not show that the pathway is active here.
Only part of this genome's gene assignments is listed here.

[Reaction sequence 1 (genes listed for only part of it)]
1. Nitrate => Nitrite. Reaction R00791 or R00794 or R00796 or R00798.
2. Nitrite => Ammonia. Ammonia + 3 NAD+ + 2 H2O <=> Nitrite + 3 NADH + 3 H+ (R00787, EC 1.7.1.4). Catalysed by nitrite reductase [NAD(P)H] small subunit: nirD (ACMVY4_11135); nitrite reductase [NAD(P)H] large subunit: nirB (ACMVY4_11140). Alternatively: Ammonia + 3 NADP+ + 2 H2O <=> Nitrite + 3 NADPH + 3 H+ (R00789, EC 1.7.1.4). Catalysed by nitrite reductase [NAD(P)H] small subunit: nirD; nitrite reductase [NAD(P)H] large subunit: nirB.

[Further reactions]
- L-Glutamine => L-Glutamate. 2 L-Glutamate + 2 Oxidized ferredoxin <=> L-Glutamine + 2-Oxoglutarate + 2 Reduced ferredoxin + 2 H+ (R00021, EC 1.4.7.1). Catalysed by glutamate synthase (ferredoxin): gltB (ACMVY4_03305).
- L-Glutamate <=> Ammonia. L-Glutamate + NAD+ + H2O <=> 2-Oxoglutarate + Ammonia + NADH + H+ (R00243, EC 1.4.1.2). Catalysed by glutamate dehydrogenase: ACMVY4_01215.
- L-Glutamate <=> Ammonia. L-Glutamate + NADP+ + H2O <=> 2-Oxoglutarate + Ammonia + NADPH + H+ (R00248, EC 1.4.1.4). Catalysed by glutamate dehydrogenase (NADP+): gdhA (ACMVY4_01220).

This pathway is Nitrogen metabolism - Minwuia sp. contig_746.
KEGG pathway minw00910
Class: Metabolism > Energy metabolism

[Modules complete in this genome]
- Assimilatory nitrate reduction, nitrate => ammonia (M00531)
